Organism: Punica granatum
Source: MapMan bin assignment (PLAZA 5.0)

Component MSI1 (1):
PGR083G0589

Component FIE (1):
PGR031G3547

Component EMF2/VRN2/FIS2 (2):
PGR042G0154, PGR042G2377

Catalytic component CLF/SWN/MEA (2):
PGR083G2868, PGR102G0980

MapMan bin: Chromatin organisation > post-translational histone modification > histone lysine methylation > class-I histone methyltransferase activities > PRC2 histone methylation complex > VRN/FIS/EMF core subcomplexes
Identifier: 12.3.3.2.1.1
Parent bin: Chromatin organisation > post-translational histone modification > histone lysine methylation > class-I histone methyltransferase activities > PRC2 histone methylation complex
Child terms with annotated genes: Chromatin organisation > post-translational histone modification > histone lysine methylation > class-I histone methyltransferase activities > PRC2 histone methylation complex > VRN/FIS/EMF core subcomplexes > component MSI1 (1); Chromatin organisation > post-translational histone modification > histone lysine methylation > class-I histone methyltransferase activities > PRC2 histone methylation complex > VRN/FIS/EMF core subcomplexes > component FIE (1); Chromatin organisation > post-translational histone modification > histone lysine methylation > class-I histone methyltransferase activities > PRC2 histone methylation complex > VRN/FIS/EMF core subcomplexes > component EMF2/VRN2/FIS2 (2); Chromatin organisation > post-translational histone modification > histone lysine methylation > class-I histone methyltransferase activities > PRC2 histone methylation complex > VRN/FIS/EMF core subcomplexes > catalytic component CLF/SWN/MEA (2)
